A KEGG organism pathway
Organism: Paenibacillus urinalis (Prokaryotes > Bacteria > Bacilli > Paenibacillus)
Derived from the reference map by orthology, which does not show that the pathway is active here.

Reaction sequence 1:
(1) Pyruvate + Thiamin diphosphate => 2-(alpha-Hydroxyethyl)thiamine diphosphate. Pyruvate + Thiamin diphosphate <=> 2-(alpha-Hydroxyethyl)thiamine diphosphate + CO2 (R00014, EC 1.2.4.1). Catalysed by pyruvate dehydrogenase E1 component subunit alpha: pdhA (PUW25_16085); pyruvate dehydrogenase E1 component subunit beta: PUW25_16080.
(2) 2-(alpha-Hydroxyethyl)thiamine diphosphate + Enzyme N6-(lipoyl)lysine <=> [Dihydrolipoyllysine-residue acetyltransferase] S-acetyldihydrolipoyllysine + Thiamin diphosphate (R03270, EC 1.2.4.1). Catalysed by pyruvate dehydrogenase E1 component subunit alpha: pdhA; pyruvate dehydrogenase E1 component subunit beta: PUW25_16080.
(3) [Dihydrolipoyllysine-residue acetyltransferase] S-acetyldihydrolipoyllysine => Acetyl-CoA + Enzyme N6-(dihydrolipoyl)lysine. Acetyl-CoA + Enzyme N6-(dihydrolipoyl)lysine <=> CoA + [Dihydrolipoyllysine-residue acetyltransferase] S-acetyldihydrolipoyllysine (R02569, EC 2.3.1.12). Catalysed by pyruvate dehydrogenase E2 component (dihydrolipoyllysine-residue acetyltransferase): PUW25_16075.
Alternative to steps 1-3: Pyruvate => Acetyl-CoA. Pyruvate + CoA + NAD+ <=> Acetyl-CoA + CO2 + NADH + H+ (R00209, EC 1.2.1.104). Catalysed by pyruvate dehydrogenase E1 component subunit alpha: pdhA; pyruvate dehydrogenase E1 component subunit beta: PUW25_16080; dihydrolipoyl dehydrogenase: lpdA (PUW25_16070), lpdA (PUW25_17285); pyruvate dehydrogenase E2 component (dihydrolipoyllysine-residue acetyltransferase): PUW25_16075.
(4) Enzyme N6-(dihydrolipoyl)lysine <=> Enzyme N6-(lipoyl)lysine. Enzyme N6-(dihydrolipoyl)lysine + NAD+ <=> Enzyme N6-(lipoyl)lysine + NADH + H+ (R07618, EC 1.8.1.4). Catalysed by dihydrolipoyl dehydrogenase: lpdA.

Reaction sequence 2:
(1) Octanoyl-[acp] => [Lipoyl-carrier protein E2]-N6-octanoyl-L-lysine. Octanoyl-[acp] + Lipoyl-carrier protein E2 <=> [Lipoyl-carrier protein E2]-N6-octanoyl-L-lysine + Acyl-carrier protein (R12427, EC 2.3.1.181). Catalysed by lipoyl(octanoyl) transferase: lipB (PUW25_17265).
(2) [Lipoyl-carrier protein E2]-N6-octanoyl-L-lysine => Enzyme N6-(dihydrolipoyl)lysine. [Lipoyl-carrier protein E2]-N6-octanoyl-L-lysine + [Fe-S] cluster scaffold protein carrying a [4Fe-4S]2+ cluster + 2 S-Adenosyl-L-methionine + 2 Reduced [2Fe-2S] ferredoxin + 8 H+ <=> Enzyme N6-(dihydrolipoyl)lysine + [Fe-S] cluster scaffold protein + 2 Hydrogen sulfide + 4 Fe2+ + 2 L-Methionine + 2 5'-Deoxyadenosine + 2 Oxidized [2Fe-2S] ferredoxin (R12423, EC 2.8.1.8). Catalysed by lipoyl synthase: lipA (PUW25_21070).
(3) From the substrate of step 1: Octanoyl-[acp] => [Glycine cleavage system H]-N6-octanoyl-L-lysine. Octanoyl-[acp] + Glycine cleavage system H <=> [Glycine cleavage system H]-N6-octanoyl-L-lysine + Acyl-carrier protein (R12428, EC 2.3.1.181). Catalysed by lipoyl(octanoyl) transferase: lipB.
(4) [Glycine cleavage system H]-N6-octanoyl-L-lysine => Dihydrolipoylprotein. [Glycine cleavage system H]-N6-octanoyl-L-lysine + [Fe-S] cluster scaffold protein carrying a [4Fe-4S]2+ cluster + 2 S-Adenosyl-L-methionine + 2 Reduced [2Fe-2S] ferredoxin + 8 H+ <=> Dihydrolipoylprotein + [Fe-S] cluster scaffold protein + 2 Hydrogen sulfide + 4 Fe2+ + 2 L-Methionine + 2 5'-Deoxyadenosine + 2 Oxidized [2Fe-2S] ferredoxin (R12424, EC 2.8.1.8). Catalysed by lipoyl synthase: lipA.

Reaction sequence 3:
(1) Glycine + Lipoylprotein <=> [Protein]-S8-aminomethyldihydrolipoyllysine + CO2 (R03425, EC 1.4.4.2). Catalysed by glycine cleavage system P protein (glycine dehydrogenase) subunit 1: gcvPA (PUW25_19615); glycine cleavage system P protein (glycine dehydrogenase) subunit 2: gcvPB (PUW25_19620).
(2) [Protein]-S8-aminomethyldihydrolipoyllysine + Tetrahydrofolate <=> Dihydrolipoylprotein + 5,10-Methylenetetrahydrofolate + Ammonia (R04125, EC 2.1.2.10). Catalysed by glycine cleavage system T protein (aminomethyltransferase): gcvT (PUW25_19610).
(3) Dihydrolipoylprotein <=> Lipoylprotein. Dihydrolipoylprotein + NAD+ <=> Lipoylprotein + NADH + H+ (R03815, EC 1.8.1.4). Catalysed by dihydrolipoyl dehydrogenase: lpdA.
(4) From the substrate of step 2: Glycine + Tetrahydrofolate => Ammonia + 5,10-Methylenetetrahydrofolate. Glycine + Tetrahydrofolate + NAD+ <=> 5,10-Methylenetetrahydrofolate + Ammonia + CO2 + NADH + H+ (R01221, EC 1.4.1.27). Catalysed by glycine cleavage system P protein (glycine dehydrogenase) subunit 1: gcvPA; glycine cleavage system P protein (glycine dehydrogenase) subunit 2: gcvPB; dihydrolipoyl dehydrogenase: lpdA; glycine cleavage system T protein (aminomethyltransferase): gcvT; glycine cleavage system H protein: gcvH (PUW25_19605).

Further reactions:
Dihydrolipoylprotein => Enzyme N6-(dihydrolipoyl)lysine. Dihydrolipoylprotein + Lipoyl-carrier protein E2 <=> Glycine cleavage system H + Enzyme N6-(dihydrolipoyl)lysine (R12432, EC 2.3.1.204). Catalysed by lipoyl-[GcvH]:protein N-lipoyltransferase: PUW25_02960.
Links Enzyme N6-(dihydrolipoyl)lysine + 2-Methylpropanoyl-CoA and [Dihydrolipoyllysine-residue (2-methylpropanoyl)transferase] S-(2-methylpropanoyl)dihydrolipoyllysine. 2-Methylpropanoyl-CoA + Enzyme N6-(dihydrolipoyl)lysine <=> CoA + [Dihydrolipoyllysine-residue (2-methylpropanoyl)transferase] S-(2-methylpropanoyl)dihydrolipoyllysine (R02662, EC 2.3.1.168). Catalysed by 2-oxoisovalerate dehydrogenase E2 component (dihydrolipoyl transacylase): PUW25_17270.
Links Enzyme N6-(dihydrolipoyl)lysine + (S)-2-Methylbutanoyl-CoA and [Dihydrolipoyllysine-residue (2-methylpropanoyl)transferase] S-(2-methylbutanoyl)dihydrolipoyllysine. (S)-2-Methylbutanoyl-CoA + Enzyme N6-(dihydrolipoyl)lysine <=> CoA + [Dihydrolipoyllysine-residue (2-methylpropanoyl)transferase] S-(2-methylbutanoyl)dihydrolipoyllysine (R03174, EC 2.3.1.168). Catalysed by 2-oxoisovalerate dehydrogenase E2 component (dihydrolipoyl transacylase): PUW25_17270.
Links Enzyme N6-(dihydrolipoyl)lysine + 3-Methylbutanoyl-CoA and [Dihydrolipoyllysine-residue (2-methylpropanoyl)transferase] S-(3-methylbutanoyl)dihydrolipoyllysine. 3-Methylbutanoyl-CoA + Enzyme N6-(dihydrolipoyl)lysine <=> CoA + [Dihydrolipoyllysine-residue (2-methylpropanoyl)transferase] S-(3-methylbutanoyl)dihydrolipoyllysine (R04097, EC 2.3.1.168). Catalysed by 2-oxoisovalerate dehydrogenase E2 component (dihydrolipoyl transacylase): PUW25_17270.
2-Oxoglutarate + Thiamin diphosphate => 3-Carboxy-1-hydroxypropyl-ThPP. 2-Oxoglutarate + Thiamin diphosphate <=> 3-Carboxy-1-hydroxypropyl-ThPP + CO2 (R00621, EC 1.2.4.2). Catalysed by 2-oxoglutarate dehydrogenase E1 component: PUW25_07375.
3-Carboxy-1-hydroxypropyl-ThPP + Enzyme N6-(lipoyl)lysine <=> [Dihydrolipoyllysine-residue succinyltransferase] S-succinyldihydrolipoyllysine + Thiamin diphosphate (R03316, EC 1.2.4.2). Catalysed by 2-oxoglutarate dehydrogenase E1 component: PUW25_07375.
Links Thiamin diphosphate + 3-Methyl-2-oxobutanoic acid and 2-Methyl-1-hydroxypropyl-ThPP. 3-Methyl-2-oxobutanoic acid + Thiamin diphosphate <=> 2-Methyl-1-hydroxypropyl-ThPP + CO2 (R07599, EC 1.2.4.4). Catalysed by 2-oxoisovalerate dehydrogenase E1 component subunit alpha: PUW25_17280; 2-oxoisovalerate dehydrogenase E1 component subunit beta: PUW25_17275.
Links 2-Methyl-1-hydroxypropyl-ThPP + Enzyme N6-(lipoyl)lysine and Thiamin diphosphate + [Dihydrolipoyllysine-residue (2-methylpropanoyl)transferase] S-(2-methylpropanoyl)dihydrolipoyllysine. 2-Methyl-1-hydroxypropyl-ThPP + Enzyme N6-(lipoyl)lysine <=> [Dihydrolipoyllysine-residue (2-methylpropanoyl)transferase] S-(2-methylpropanoyl)dihydrolipoyllysine + Thiamin diphosphate (R07600, EC 1.2.4.4). Catalysed by 2-oxoisovalerate dehydrogenase E1 component subunit alpha: PUW25_17280; 2-oxoisovalerate dehydrogenase E1 component subunit beta: PUW25_17275.
Links Thiamin diphosphate + 4-Methyl-2-oxopentanoate and 3-Methyl-1-hydroxybutyl-ThPP. 4-Methyl-2-oxopentanoate + Thiamin diphosphate <=> 3-Methyl-1-hydroxybutyl-ThPP + CO2 (R07601, EC 1.2.4.4). Catalysed by 2-oxoisovalerate dehydrogenase E1 component subunit alpha: PUW25_17280; 2-oxoisovalerate dehydrogenase E1 component subunit beta: PUW25_17275.
Links 3-Methyl-1-hydroxybutyl-ThPP + Enzyme N6-(lipoyl)lysine and Thiamin diphosphate + [Dihydrolipoyllysine-residue (2-methylpropanoyl)transferase] S-(3-methylbutanoyl)dihydrolipoyllysine. 3-Methyl-1-hydroxybutyl-ThPP + Enzyme N6-(lipoyl)lysine <=> [Dihydrolipoyllysine-residue (2-methylpropanoyl)transferase] S-(3-methylbutanoyl)dihydrolipoyllysine + Thiamin diphosphate (R07602, EC 1.2.4.4). Catalysed by 2-oxoisovalerate dehydrogenase E1 component subunit alpha: PUW25_17280; 2-oxoisovalerate dehydrogenase E1 component subunit beta: PUW25_17275.
Links Thiamin diphosphate + (S)-3-Methyl-2-oxopentanoic acid and 2-Methyl-1-hydroxybutyl-ThPP. (S)-3-Methyl-2-oxopentanoic acid + Thiamin diphosphate <=> 2-Methyl-1-hydroxybutyl-ThPP + CO2 (R07603, EC 1.2.4.4). Catalysed by 2-oxoisovalerate dehydrogenase E1 component subunit alpha: PUW25_17280; 2-oxoisovalerate dehydrogenase E1 component subunit beta: PUW25_17275.
Links 2-Methyl-1-hydroxybutyl-ThPP + Enzyme N6-(lipoyl)lysine and Thiamin diphosphate + [Dihydrolipoyllysine-residue (2-methylpropanoyl)transferase] S-(2-methylbutanoyl)dihydrolipoyllysine. 2-Methyl-1-hydroxybutyl-ThPP + Enzyme N6-(lipoyl)lysine <=> [Dihydrolipoyllysine-residue (2-methylpropanoyl)transferase] S-(2-methylbutanoyl)dihydrolipoyllysine + Thiamin diphosphate (R07604, EC 1.2.4.4). Catalysed by 2-oxoisovalerate dehydrogenase E1 component subunit alpha: PUW25_17280; 2-oxoisovalerate dehydrogenase E1 component subunit beta: PUW25_17275.
[Dihydrolipoyllysine-residue succinyltransferase] S-glutaryldihydrolipoyllysine => Enzyme N6-(dihydrolipoyl)lysine + Glutaryl-CoA. Glutaryl-CoA + Enzyme N6-(dihydrolipoyl)lysine <=> CoA + [Dihydrolipoyllysine-residue succinyltransferase] S-glutaryldihydrolipoyllysine (R02571, EC 2.3.1.61). Catalysed by 2-oxoglutarate dehydrogenase E2 component (dihydrolipoamide succinyltransferase): odhB (PUW25_07380).
[Dihydrolipoyllysine-residue succinyltransferase] S-succinyldihydrolipoyllysine => Succinyl-CoA + Enzyme N6-(dihydrolipoyl)lysine. Succinyl-CoA + Enzyme N6-(dihydrolipoyl)lysine <=> CoA + [Dihydrolipoyllysine-residue succinyltransferase] S-succinyldihydrolipoyllysine (R02570, EC 2.3.1.61). Catalysed by 2-oxoglutarate dehydrogenase E2 component (dihydrolipoamide succinyltransferase): odhB.
(R)-Lipoate => Lipoyl-AMP. ATP + (R)-Lipoate <=> Diphosphate + Lipoyl-AMP (R07770, EC 6.3.1.20). Catalysed by lipoate---protein ligase: PUW25_06245.
Octanoic acid => [Lipoyl-carrier protein E2]-N6-octanoyl-L-lysine. ATP + Octanoic acid + Lipoyl-carrier protein E2 <=> [Lipoyl-carrier protein E2]-N6-octanoyl-L-lysine + AMP + Diphosphate (R12429, EC 6.3.1.20). Catalysed by lipoate---protein ligase: PUW25_06245.
(R)-Lipoate => Lipoylprotein. ATP + (R)-Lipoate + Glycine cleavage system H <=> Lipoylprotein + AMP + Diphosphate (R12433, EC 6.3.1.20). Catalysed by lipoate---protein ligase: PUW25_06245.
Dihydrolipoate => Dihydrolipoyl-AMP. ATP + Dihydrolipoate <=> Dihydrolipoyl-AMP + Diphosphate (R12434). Catalysed by lipoate---protein ligase: PUW25_06245.
(R)-Lipoate => Enzyme N6-(lipoyl)lysine. ATP + (R)-Lipoate + Lipoyl-carrier protein E2 <=> Enzyme N6-(lipoyl)lysine + AMP + Diphosphate (R12449, EC 6.3.1.20). Catalysed by lipoate---protein ligase: PUW25_06245.

The pathway described above: Lipoic acid metabolism - Paenibacillus urinalis
KEGG pathway pui00785
Class: Metabolism > Metabolism of cofactors and vitamins

Modules complete in this genome:
Glycine cleavage system (M00621)
Pyruvate oxidation, pyruvate => acetyl-CoA (M00307)
Lipoic acid biosynthesis, plants and bacteria, octanoyl-ACP => dihydrolipoyl-E2/H (M00881)
